One subsystem of AGORA2 Bifidobacterium pseudocatenulatum ERR1204070, a genome-scale metabolic model of Bifidobacterium pseudocatenulatum ERR1204070, version 2.01: 3 reactions and 3 genes.

- ATP + D-glycerate → 3-Phospho-D-glycerate + ADP + H+ in the cytosol. ATP:(R)-Glycerate 3-Phosphotransferase Ec:2.7.1.31, encoded by ERR1204070.contigs.RAST.CDS.171 or ERR1204070.contigs.RAST.CDS.172.
- Isocitrate + NADP+ ⇌ oxalatosuccinate(3-) + H+ + NADPH in the cytosol. Isocitrate:NADP+ Oxidoreductase (Decarboxylating) Ec:1.1.1.42, encoded by ERR1204070.contigs.RAST.CDS.1720.
- oxalatosuccinate(3-) + H+ → 2-Oxoglutarate + CO2 in the cytosol. Oxalosuccinate:NADP+ Oxidoreductase (Decarboxylating) Ec:1.1.1.42, encoded by ERR1204070.contigs.RAST.CDS.1720.

Subsystem: Unassigned